A KEGG organism pathway
Organism: Virgibacillus salidurans (Prokaryotes > Bacteria > Bacilli > Virgibacillus)
Derived from the reference map by orthology, which does not show that the pathway is active here.

Genes
mfd (KFZ58_00430): transcription-repair coupling factor [K03723; EC 5.6.2.4]
uvrA (KFZ58_12985): excinuclease ABC subunit UvrA [K03701]
uvrB (KFZ58_12990): excinuclease ABC subunit UvrB [K03702]
uvrC (KFZ58_11265): excinuclease ABC subunit UvrC [K03703]
pcrA (KFZ58_04910): DNA helicase PcrA [K03657; EC 5.6.2.4]
KFZ58_18735: UvrD-helicase domain-containing protein [K03657; EC 5.6.2.4]
polA (KFZ58_11460): DNA polymerase I [K02335; EC 2.7.7.7]
ligA (KFZ58_04915): NAD-dependent DNA ligase LigA [K01972; EC 6.5.1.2]

This pathway is Nucleotide excision repair - Virgibacillus salidurans.
KEGG pathway vik03420
Class: Genetic Information Processing > Replication and repair

Nucleotide excision repair (NER) is a mechanism to recognize and repair bulky DNA damage caused by compounds, environmental carcinogens, and exposure to UV-light. In humans hereditary defects in the NER pathway are linked to at least three diseases: xeroderma pigmentosum (XP), Cockayne syndrome (CS), and trichothiodystrophy (TTD). The repair of damaged DNA involves at least 30 polypeptides within two different sub-pathways of NER known as transcription-coupled repair (TCR-NER) and global genome repair (GGR-NER). TCR refers to the expedited repair of lesions located in the actively transcribed strand of genes by RNA polymerase II (RNAP II). In GGR-NER the first step of damage recognition involves XPC-hHR23B complex together with XPE complex (in prokaryotes, uvrAB complex). The following steps of GGR-NER and TCR-NER are similar.
